Methionine and cysteine metabolism in Eggerthella lenta AB12n2
Subsystem of AGORA2 Eggerthella lenta AB12n2, a genome-scale metabolic model of Eggerthella lenta AB12n2, version 2.01. It holds 14 reactions and 26 genes.

1. Adenosylhomocysteinase (AHC), EC 3.3.1.1
   S-Adenosyl-L-homocysteine + H2O <-> Adenosine + L-homocysteine  (cytosol)
   Genes: Eggerthella_lenta_AB12n2.CDS.1384_CDS or Eggerthella_lenta_AB12n2.CDS.1610_CDS or Eggerthella_lenta_AB12n2.CDS.1384 or Eggerthella_lenta_AB12n2.CDS.1610

2. O-Acetyl-L-homoserine acetate-lyase (AHSERL3), EC 2.5.1.49
   O-Acetyl-L-homoserine + Reduced thioredoxin + thiosulfate(2-) <-> Acetate + H+ + L-homocysteine + Sulfite + Oxidized thioredoxin  (cytosol)
   Genes: Eggerthella_lenta_AB12n2.CDS.2299_CDS or Eggerthella_lenta_AB12n2.CDS.2299

3. cysteine synthase (Thiosulfate) (CYSS3r), EC 2.5.1.47
   O-Acetyl-L-serine + Reduced thioredoxin + thiosulfate(2-) <-> Acetate + L-cysteine + H+ + Sulfite + Oxidized thioredoxin  (cytosol)
   Genes: Eggerthella_lenta_AB12n2.CDS.286 or Eggerthella_lenta_AB12n2.CDS.286_CDS

4. 3-sulfolactate bisulfite-lyase (SLBSL)
   3-Sulfolactate <-> H+ + Pyruvate + Sulfite  (cytosol)
   Genes: Eggerthella_lenta_AB12n2.CDS.3274 or Eggerthella_lenta_AB12n2.CDS.3274_CDS

5. homoserine O-trans-acetylase (HSERTA), EC 2.3.1.31
   Acetyl-CoA + L-homoserine <-> O-Acetyl-L-homoserine + CoA  (cytosol)
   Genes: Eggerthella_lenta_AB12n2.CDS.221_CDS or Eggerthella_lenta_AB12n2.CDS.221

6. O-acetylhomoserine (thiol)-lyase (AHSERL2), EC 2.5.1.49
   O-Acetyl-L-homoserine + Hydrogen sulfide -> Acetate + H+ + L-homocysteine  (cytosol)
   Genes: Eggerthella_lenta_AB12n2.CDS.2299 or Eggerthella_lenta_AB12n2.CDS.2299_CDS

7. homoserine O-succinyltransferase (HSST), EC 2.3.1.46
   L-homoserine + Succinyl-CoA -> CoA + O-Succinyl-L-homoserine  (cytosol)
   Genes: Eggerthella_lenta_AB12n2.CDS.2297_CDS or Eggerthella_lenta_AB12n2.CDS.2297

8. O-succinylhomoserine lyase (H2S), irreversible (SHSL2), EC 4.2.99.9
   Hydrogen sulfide + O-Succinyl-L-homoserine -> H+ + L-homocysteine + Succinate  (cytosol)
   Genes: Eggerthella_lenta_AB12n2.CDS.2299_CDS or Eggerthella_lenta_AB12n2.CDS.2299

9. 3-Mercaptolactate:NAD+ Oxidoreductase (MCLOR), EC 1.1.1.27
   3-Mercaptolactate + NAD+ <-> H+ + 3-mercaptopyruvate + NADH  (cytosol)
   Genes: Eggerthella_lenta_AB12n2.CDS.318 or Eggerthella_lenta_AB12n2.CDS.318_CDS

10. Methionine Adenosyltransferase (METAT), EC 2.5.1.6
   ATP + H2O + L-methionine -> S-Adenosyl-L-methionine + phosphate + Diphosphate  (cytosol)
   Genes: Eggerthella_lenta_AB12n2.CDS.1493 or Eggerthella_lenta_AB12n2.CDS.1493_CDS

11. S-adenosyl-L-methionine:S-adenosyl-L-methionine 3-amino-3-carboxypropyltransferase (AMTH3A3CPT)
   3 S-Adenosyl-L-methionine <-> 3 5-Methylthioadenosine + 4 H+ + Nicotianamine  (cytosol)
   Genes: Eggerthella_lenta_AB12n2.CDS.286 or Eggerthella_lenta_AB12n2.CDS.286_CDS

12. Serine acetyltransferase (EC 2.3.1.30) (SERATi)
   Acetyl-CoA + L-serine -> O-Acetyl-L-serine + CoA  (cytosol)
   Genes: Eggerthella_lenta_AB12n2.CDS.2866 or Eggerthella_lenta_AB12n2.CDS.3252_CDS or Eggerthella_lenta_AB12n2.CDS.2866_CDS or Eggerthella_lenta_AB12n2.CDS.2865_CDS or Eggerthella_lenta_AB12n2.CDS.2865 or Eggerthella_lenta_AB12n2.CDS.3252

13. cysteine synthase (CYSS), EC 2.5.1.47
   O-Acetyl-L-serine + Hydrogen sulfide -> Acetate + L-cysteine + H+  (cytosol)
   Genes: Eggerthella_lenta_AB12n2.CDS.286_CDS or Eggerthella_lenta_AB12n2.CDS.286

14. L-Serine Ammonia-Lyase Ec:4.3.1.17 (r0060)
   L-serine -> Ammonium + Pyruvate  (cytosol)
   Genes: unknown gene and (Eggerthella_lenta_AB12n2.CDS.458 or Eggerthella_lenta_AB12n2.CDS.458_CDS)

Genes: Eggerthella_lenta_AB12n2.CDS.1384_CDS, Eggerthella_lenta_AB12n2.CDS.1610_CDS, Eggerthella_lenta_AB12n2.CDS.1384, Eggerthella_lenta_AB12n2.CDS.1610, Eggerthella_lenta_AB12n2.CDS.2299, Eggerthella_lenta_AB12n2.CDS.2299_CDS, Eggerthella_lenta_AB12n2.CDS.286, Eggerthella_lenta_AB12n2.CDS.286_CDS, Eggerthella_lenta_AB12n2.CDS.221_CDS, Eggerthella_lenta_AB12n2.CDS.221, Eggerthella_lenta_AB12n2.CDS.2297_CDS, Eggerthella_lenta_AB12n2.CDS.2297, Eggerthella_lenta_AB12n2.CDS.318, Eggerthella_lenta_AB12n2.CDS.318_CDS, Eggerthella_lenta_AB12n2.CDS.1493, Eggerthella_lenta_AB12n2.CDS.1493_CDS, Eggerthella_lenta_AB12n2.CDS.2866, Eggerthella_lenta_AB12n2.CDS.3252_CDS, Eggerthella_lenta_AB12n2.CDS.2866_CDS, Eggerthella_lenta_AB12n2.CDS.2865_CDS, Eggerthella_lenta_AB12n2.CDS.2865, Eggerthella_lenta_AB12n2.CDS.3252, Eggerthella_lenta_AB12n2.CDS.3274, Eggerthella_lenta_AB12n2.CDS.3274_CDS, Eggerthella_lenta_AB12n2.CDS.458, Eggerthella_lenta_AB12n2.CDS.458_CDS